A KEGG organism pathway
Organism: Paraburkholderia sabiae (Prokaryotes > Bacteria > Betaproteobacteria > Paraburkholderia)
Derived from the reference map by orthology, which does not show that the pathway is active here.

[Reactions]
- 5-Oxoproline => L-Glutamate. ATP + 5-Oxoproline + 2 H2O <=> ADP + Orthophosphate + L-Glutamate (R00251, EC 3.5.2.9). Catalysed by 5-oxoprolinase (ATP-hydrolysing): QEN71_11485; 5-oxoprolinase (ATP-hydrolysing) subunit A: pxpA (QEN71_28655), pxpA (QEN71_40965); 5-oxoprolinase (ATP-hydrolysing) subunit B: pxpB (QEN71_28645), pxpB (QEN71_41190); 5-oxoprolinase (ATP-hydrolysing) subunit C: QEN71_28650.
- Glutathione => Cys-Gly + L-Glutamate. Glutathione + H2O <=> Cys-Gly + L-Glutamate (R00494, EC 3.4.19.13). Catalysed by gamma-glutamyltranspeptidase / glutathione hydrolase: ggt (QEN71_04970), ggt (QEN71_11325), ggt (QEN71_14675), QEN71_31495.
- Glutathione + L-Amino acid => (5-L-Glutamyl)-L-amino acid + Cys-Gly. Glutathione + L-Amino acid <=> Cys-Gly + (5-L-Glutamyl)-L-amino acid (R01262, EC 2.3.2.2). Catalysed by gamma-glutamyltranspeptidase / glutathione hydrolase: ggt, QEN71_31495.
- R-S-Glutathione => R-S-Cysteinylglycine + L-Glutamate. R-S-Glutathione + H2O <=> R-S-Cysteinylglycine + L-Glutamate (R03916, EC 2.3.2.2). Catalysed by gamma-glutamyltranspeptidase / glutathione hydrolase: ggt, QEN71_31495.
- Glutathione <=> Cys-Gly + 5-Oxoproline (R11861, EC 4.3.2.7). Catalysed by glutathione-specific gamma-glutamylcyclotransferase: QEN71_02180, QEN71_37905.

This pathway is Glutathione metabolism - Paraburkholderia sabiae.
KEGG pathway psaa00480
Class: Metabolism > Metabolism of other amino acids

[Modules complete in this genome]
- Glutathione biosynthesis, glutamate => glutathione (M00118)
